Organism: Haloarcula amylolytica JCM 13557. Proteins placed by automatic annotation (unreviewed entries).

Other members. Genes: C442_00422 (M0KWV2), C442_00417 (M0KWW9)

Pathway: poly-(R)-3-hydroxybutanoate biosynthesis (biopolymer metabolism) in Haloarcula amylolytica JCM 13557.
